Organism: Humulus lupulus
Source: HopCyc enzyme list, placed on PMN pathways by enzyme name (computationally predicted pathway/genome database)

Steps:
1. L-cysteine + hydrogen cyanide => hydrogen sulfide + 3-cyano-L-alanine + H+ (EC 4.4.1.9)
   enzyme: beta-cyanoalanine synthase, encoded by 001512F.G31
2. H+ + 2 H2O + 3-cyano-L-alanine => ammonium + L-aspartate (EC 3.5.5.4)
   enzyme: beta-cyano-L-alanine nitrilase, encoded by 001961F.G18, 002487F.G9
3. H+ + H2O + 3-cyano-L-alanine <=> L-asparagine (EC 4.2.1.65)
   enzyme: beta-cyano-L-alanine hydratase, encoded by 001961F.G18, 002487F.G9
   follows step 1

Genes (3): 001512F.G31, 001961F.G18, 002487F.G9

This is the pathway cyanide detoxification I

Identifier: ASPSYNII-PWY
Synonyms: asparagine biosynthesis II; β-cyanoalanine biosynthesis; cyanide detoxification
Pathway class: Degradation/Utilization/Assimilation - Other; L-asparagine Biosynthesis; Cyanide Detoxification
Linked pathways: hydrogen cyanide -> cyanide degradation
Evidence in the reference record: computational, curator inference
References: PMID 16786295, 11060302, 10889265

Summary (from the reference record of this pathway):
Since the early 1960s, studies have shown that C-14 labelled hydrocyanic acid can be incorporated to asparagine in the seedlings of an array of plants, including sorghum, barley, pea, flax, and soybean [PMID 4798760]. Enzymes that catalyze the two sequential reactions, β-cyanoalanine synthase and β-cyanoalanine hydrolase have been isolated and their enzyme activities have been confirmed in Arabidopsis and other higher plants[PMID 4627358, 11060302, 1055433, 10845460, 10889265]. However the significance of this pathway in asparagine biosynthesis is still not clear. It is argued that it may only serve a role in cyanide detoxification[PMID 4627358, 11060302]. Cyanide is toxic to all living cells. It is a by-product of ethylene biosynthesis in plants (see ethylene biosynthesis I (plants)) and is detoxified to β-cyanoalanine, a non-protein amino acid. β-cyanoalanine is wide-spread in higher plants and is neurotoxic to many animals. It can serve as a plant defense molecule against predators. In many plants, β-cyanoalanine can be further metabolized to asparagine and aspartate[PMID 11060302]. In addition to be a byproduct of ethylene biosynthesis, cyanide is also released from cyanogenic plants, as a defense mechanism (see linamarin degradation).
